KBase model GCF_000316605.1: Cysteine and methionine metabolism
Organism: [Leptolyngbya] sp. PCC 7376
16 reactions and 14 genes.
The model file names no subsystems; reactions are grouped by the subsystem or pathway that their identifiers have in BiGG, VMH, KEGG or MetaCyc, so a group may be only a fragment of its pathway.

1. acetyl-CoA:L-serine O-acetyltransferase (rxn00423_c0), EC 2.3.1.30
   Acetyl-CoA + L-Serine -> CoA + O-Acetyl-L-serine  (cytosol)
   Genes: LEPTO7376_RS16335

2. O3-acetyl-L-serine:hydrogen-sulfide 2-amino-2-carboxyethyltransferase (rxn00649_c0), EC 2.5.1.47, 2.5.1.65
   H2S + O-Acetyl-L-serine -> Acetate + L-Cysteine  (cytosol)
   Genes: LEPTO7376_RS13910 or LEPTO7376_RS01395

3. O-acetyl-L-homoserine:hydrogen sulfide S-(3-amino-3-carboxypropyl)transferase (rxn00952_c0), EC 2.5.1.49, 4.2.99.10
   H2S + O-Acetyl-L-homoserine -> Acetate + Homocysteine  (cytosol)
   Genes: LEPTO7376_RS17270

4. S-Adenosyl-L-methionine:L-homocysteine S-methyltransferase (rxn00452_c0), EC 2.1.1.10
   S-Adenosyl-L-methionine + Homocysteine -> S-Adenosyl-homocysteine + L-Methionine + H+  (cytosol)
   Genes: LEPTO7376_RS13580

5. S-Adenosyl-L-homocysteine hydrolase (rxn00141_c0), EC 3.3.1.1
   H2O + S-Adenosyl-homocysteine <-> Homocysteine + Adenosine  (cytosol)
   Genes: LEPTO7376_RS12120

6. 5-Methyltetrahydropteroyltri-L-glutamate:L-homocysteine S-methyltransferase (rxn03052_c0), EC 2.1.1.14
   Homocysteine + 5-Methyltetrahydropteroyltri-L-glutamate <-> L-Methionine + Tetrahydropteroyltri-L-glutamate  (cytosol)
   Genes: LEPTO7376_RS21850

7. ATP:L-methionine S-adenosyltransferase (rxn00126_c0), EC 2.5.1.6
   H2O + ATP + L-Methionine -> Phosphate + PPi + S-Adenosyl-L-methionine + H+  (cytosol)
   Genes: LEPTO7376_RS14075

8. S-adenosyl-L-methionine carboxy-lyase [(5-deoxy-5-adenosyl)(3-aminopropyl)methylsulfonium-forming] (rxn00127_c0), EC 4.1.1.50
   S-Adenosyl-L-methionine + H+ -> CO2 + S-Adenosylmethioninamine  (cytosol)
   Genes: LEPTO7376_RS05795

9. S-Adenosylmethioninamine:putrescine 3-aminopropyltransferase (rxn01406_c0), EC 2.5.1.16
   Putrescine + S-Adenosylmethioninamine -> H+ + 5-Methylthioadenosine + Spermidine  (cytosol)
   Genes: LEPTO7376_RS16775

10. S-methyl-5'-thioadenosine:phosphate S-methyl-5-thio-alpha-D-ribosyl-transferase (rxn01022_c0), EC 2.4.2.28
   Phosphate + 5-Methylthioadenosine <-> Adenine + methylthioribose-1-phosphate  (cytosol)
   Genes: LEPTO7376_RS08010

11. 5-Methylthio-5-deoxy-D-ribose-1-phosphate ketol-isomerase (rxn03057_c0), EC 5.3.1.23
   methylthioribose-1-phosphate <-> methylthioribulose-1-phosphate  (cytosol)
   Genes: LEPTO7376_RS01560

12. L-methionine:oxidized-thioredoxin S-oxidoreductase (rxn06077_c0), EC 1.8.4.13, 1.8.4.14
   H2O + L-Methionine + trdox <-> L-Methionine S-oxide + trdrd  (cytosol)
   Genes: LEPTO7376_RS02135

13. O-acetyl-L-homoserine acetate-lyase (L-homocysteine forming) (rxn06078_c0)
   H2S2O3 + O-Acetyl-L-homoserine + trdrd -> Acetate + H+ + Sulfite + Homocysteine + trdox  (cytosol)
   Genes: LEPTO7376_RS17270

14. 5-Methyltetrahydrofolate:L-homocysteine S-methyltransferase (rxn00693_c0), EC 2.1.1.13
   Homocysteine + 5-Methyltetrahydrofolate <-> L-Methionine + Tetrahydrofolate  (cytosol)
   Genes: LEPTO7376_RS11405

15. Succinyl-CoA:L-homoserine O-succinyltransferase (rxn01304_c0), EC 2.3.1.46
   Succinyl-CoA + L-Homoserine -> CoA + O-Succinyl-L-homoserine  (cytosol)

16. O4-succinyl-L-homoserine:hydrogen sulfide S-(3-amino-3-carboxypropyl)transferase (rxn05957_c0), EC 2.5.1.-, 2.5.1.48
   H2S + O-Succinyl-L-homoserine -> Succinate + Homocysteine  (cytosol)
   Genes: LEPTO7376_RS17270

Genes: LEPTO7376_RS16335, LEPTO7376_RS13580, LEPTO7376_RS13910, LEPTO7376_RS01395, LEPTO7376_RS01560, LEPTO7376_RS08010, LEPTO7376_RS17270, LEPTO7376_RS21850, LEPTO7376_RS14075, LEPTO7376_RS02135, LEPTO7376_RS11405, LEPTO7376_RS16775, LEPTO7376_RS12120, LEPTO7376_RS05795